One carbon pool by folate - Arthrobacter alpinus A3
KEGG pathway arw00670
Organism: Arthrobacter alpinus A3 (Prokaryotes > Bacteria > Actinomycetota > Arthrobacter)
Genes are placed on KEGG's reference pathway by orthology. The organism may not use every step.
Class: Metabolism > Metabolism of cofactors and vitamins

C1-unit interconversion, prokaryotes (module M00140, partly present)
1. Tetrahydrofolate <=> 5,10-Methylenetetrahydrofolate. 5,10-Methylenetetrahydrofolate + Glycine + H2O <=> Tetrahydrofolate + L-Serine (R00945, EC 2.1.2.1). Catalysed by glycine hydroxymethyltransferase: MB46_01840, MB46_12250.
2. 5,10-Methylenetetrahydrofolate <=> 5,10-Methenyltetrahydrofolate. 5,10-Methylenetetrahydrofolate + NADP+ <=> 5,10-Methenyltetrahydrofolate + NADPH (R01220, EC 1.5.1.5). Catalysed by methylenetetrahydrofolate dehydrogenase (NADP+) / methenyltetrahydrofolate cyclohydrolase: MB46_01845.
3. 5,10-Methenyltetrahydrofolate <=> 10-Formyltetrahydrofolate. 5,10-Methenyltetrahydrofolate + H2O <=> 10-Formyltetrahydrofolate + H+ (R01655, EC 3.5.4.9). Catalysed by methylenetetrahydrofolate dehydrogenase (NADP+) / methenyltetrahydrofolate cyclohydrolase: MB46_01845.
4. 10-Formyltetrahydrofolate <=> Tetrahydrofolate. Reaction R00943. No gene is listed for this step.

Further reactions
* Tetrahydrofolate <=> 5,10-Methylenetetrahydrofolate. [Protein]-S8-aminomethyldihydrolipoyllysine + Tetrahydrofolate <=> Dihydrolipoylprotein + 5,10-Methylenetetrahydrofolate + Ammonia (R04125, EC 2.1.2.10). Catalysed by glycine cleavage system T protein (aminomethyltransferase): MB46_12260.
* 5,10-Methylenetetrahydrofolate <=> Dihydrofolate. dUMP + 5,10-Methylenetetrahydrofolate <=> Dihydrofolate + dTMP (R02101, EC 2.1.1.45). Catalysed by thymidylate synthase: MB46_13675.
* Dihydrofolate <=> Tetrahydrofolate. Tetrahydrofolate + NAD+ <=> Dihydrofolate + NADH + H+ (R00936, EC 1.5.1.3). Catalysed by dihydrofolate reductase: MB46_13680.
* Dihydrofolate <=> Tetrahydrofolate. Tetrahydrofolate + NADP+ <=> Dihydrofolate + NADPH + H+ (R00939, EC 1.5.1.3). Catalysed by dihydrofolate reductase: MB46_13680.
* 5,10-Methylenetetrahydrofolate => 5-Methyltetrahydrofolate. 5-Methyltetrahydrofolate + NAD+ <=> 5,10-Methylenetetrahydrofolate + NADH + H+ (R07168, EC 1.5.1.54). Catalysed by methylenetetrahydrofolate reductase (NADH): MB46_08850, MB46_12235.
* 5,10-Methenyltetrahydrofolate => Folinic acid. Folinic acid <=> 5,10-Methenyltetrahydrofolate + H2O (R02300, EC 2.1.2.10). Catalysed by glycine cleavage system T protein (aminomethyltransferase): MB46_12260.
* Folinic acid => 5,10-Methenyltetrahydrofolate. ATP + Folinic acid + H+ <=> ADP + Orthophosphate + 5,10-Methenyltetrahydrofolate (R02301, EC 6.3.3.2). Catalysed by 5-formyltetrahydrofolate cyclo-ligase: MB46_12940.
* 5,10-Methenyltetrahydrofolate => Tetrahydrofolate. 5'-Phosphoribosylglycinamide + 5,10-Methenyltetrahydrofolate + H2O <=> 5'-Phosphoribosyl-N-formylglycinamide + Tetrahydrofolate (R04326, EC 2.1.2.2). Catalysed by phosphoribosylglycinamide formyltransferase 1: MB46_01590.
* 10-Formyltetrahydrofolate => Tetrahydrofolate. 10-Formyltetrahydrofolate + H2O <=> Formate + Tetrahydrofolate (R00944, EC 3.5.1.10). Catalysed by formyltetrahydrofolate deformylase: purU (MB46_01835), MB46_12275.
* 10-Formyltetrahydrofolate => Tetrahydrofolate. L-Methionyl-tRNA + 10-Formyltetrahydrofolate <=> Tetrahydrofolate + N-Formylmethionyl-tRNA (R03940, EC 2.1.2.9). Catalysed by methionyl-tRNA formyltransferase: MB46_07725.
* 10-Formyltetrahydrofolate <=> Tetrahydrofolate. 10-Formyltetrahydrofolate + 5'-Phosphoribosylglycinamide <=> Tetrahydrofolate + 5'-Phosphoribosyl-N-formylglycinamide (R04325, EC 2.1.2.2). Catalysed by phosphoribosylglycinamide formyltransferase 1: MB46_01590.
* 10-Formyltetrahydrofolate <=> Tetrahydrofolate. 10-Formyltetrahydrofolate + 1-(5'-Phosphoribosyl)-5-amino-4-imidazolecarboxamide <=> Tetrahydrofolate + 1-(5'-Phosphoribosyl)-5-formamido-4-imidazolecarboxamide (R04560, EC 2.1.2.3). Catalysed by phosphoribosylaminoimidazolecarboxamide formyltransferase / IMP cyclohydrolase: purH (MB46_01685).
* Folate => Tetrahydrofolate. Tetrahydrofolate + 2 NAD+ <=> Folate + 2 NADH + 2 H+ (R00937, EC 1.5.1.3). Catalysed by dihydrofolate reductase: MB46_13680.
* Folate => Tetrahydrofolate. Tetrahydrofolate + 2 NADP+ <=> Folate + 2 NADPH + 2 H+ (R00940, EC 1.5.1.3). Catalysed by dihydrofolate reductase: MB46_13680.
* Folate <=> Dihydrofolate. Dihydrofolate + NAD+ <=> Folate + NADH + H+ (R02235, EC 1.5.1.3). Catalysed by dihydrofolate reductase: MB46_13680.
* Folate <=> Dihydrofolate. Dihydrofolate + NADP+ <=> Folate + NADPH + H+ (R02236, EC 1.5.1.3). Catalysed by dihydrofolate reductase: MB46_13680.

Modules complete in this genome
* Tetrahydrofolate biosynthesis, GTP => THF (M00126)
* Betaine biosynthesis, choline => betaine (M00555)
* Glycine cleavage system (M00621)
